2795027.4 (emmamglass/ProbioticsAndWomensHealth): Nitrotoluene degradation
Organism: Capnocytophaga periodontitidis
3 reactions and 2 genes.
The model file names no subsystems; reactions are grouped by the subsystem or pathway that their identifiers have in BiGG, VMH, KEGG or MetaCyc, so a group may be only a fragment of its pathway.
Identifiers like poi:BOP93_21200 are KEGG genes, often of other species, which seem to stand in for this genome's matching genes.

1. rxn07804 (rxn07804_c), EC 1.-.-.-
   Trinitrotoluene + 2 NADPH + 2 H+ <=> 4-Hydroxylamino-2,6-dinitrotoluene + H2O + 2 NADP  (cytosol)
   Genes: poi:BOP93_21200 or cspu:CGC55_11100

2. rxn07807 (rxn07807_c), EC 1.-.-.-
   2 NADH + 2 H+ + Trinitrotoluene <=> H2O + 2 NAD + 4-Hydroxylamino-2,6-dinitrotoluene  (cytosol)
   Genes: poi:BOP93_21200 or cspu:CGC55_11100

3. rxn07832 (rxn07832_c), EC 1.-.-.-
   2 NADH + 2 H+ + Trinitrotoluene <=> 2-Hydroxylamino-4,6-dinitrotoluene + H2O + 2 NAD  (cytosol)
   Genes: poi:BOP93_21200 or cspu:CGC55_11100